Thiamine diphosphate biosynthesis in Paralcaligenes ureilyticus

Class: Cofactor biosynthesis. Proteins placed by automatic annotation (unreviewed entries).

Sub-pathway: thiamine phosphate from 4-amino-2-methyl-5-diphosphomethylpyrimidine and 4-methyl-5-(2-phosphoethyl)-thiazole
Step 1 of 1: thiamine phosphate synthase (EC 2.5.1.3). Genes: thiE (EDC26_104270, A0A4R3M716)
  2-(2-carboxy-4-methylthiazol-5-yl)ethyl phosphate + 4-amino-2-methyl-5-(diphosphooxymethyl)pyrimidine + 2 H(+) = thiamine phosphate + CO2 + diphosphate [RHEA:47848]
  2-[(2R,5Z)-2-carboxy-4-methylthiazol-5(2H)-ylidene]ethyl phosphate + 4-amino-2-methyl-5-(diphosphooxymethyl)pyrimidine + 2 H(+) = thiamine phosphate + CO2 + diphosphate [RHEA:47844]
  4-methyl-5-(2-phosphooxyethyl)-thiazole + 4-amino-2-methyl-5-(diphosphooxymethyl)pyrimidine + H(+) = thiamine phosphate + diphosphate [RHEA:22328]

Sub-pathway: thiamine diphosphate from thiamine phosphate
Step 1 of 1: thiamine-phosphate kinase (EC 2.7.4.16). Genes: thiL (EDC26_10826, A0A4R3LZX7)
  thiamine phosphate + ATP = thiamine diphosphate + ADP [RHEA:15913]

Not placed at a step:
Member: phosphomethylpyrimidine synthase (EC 4.1.99.17). Genes: thiC (EDC26_12420, A0A4R3LMG1)
  5-amino-1-(5-phospho-beta-D-ribosyl)imidazole + S-adenosyl-L-methionine = 4-amino-2-methyl-5-(phosphooxymethyl)pyrimidine + CO + 5'-deoxyadenosine + formate + L-methionine + 3 H(+) [RHEA:24840]
Member: thiazole synthase (EC 2.8.1.10). Genes: thiG (EDC26_12618, A0A4R3LN00)
  [ThiS sulfur-carrier protein]-C-terminal-Gly-aminoethanethioate + 2-iminoacetate + 1-deoxy-D-xylulose 5-phosphate = [ThiS sulfur-carrier protein]-C-terminal Gly-Gly + 2-[(2R,5Z)-2-carboxy-4-methylthiazol-5(2H)-ylidene]ethyl phosphate + 2 H2O + H(+) [RHEA:26297]
Other members. Genes: EDC26_104271 (A0A4R3M6R3), EDC26_101420 (A0A4R3MCA9)
